Organism: Humidesulfovibrio mexicanus. Proteins placed by automatic annotation (unreviewed entries).

Member: demethylmenaquinone methyltransferase (EC 2.1.1.163). Genes: menG (SAMN04488503_0870, A0A238YCV9)
  a 2-demethylmenaquinol + S-adenosyl-L-methionine = a menaquinol + S-adenosyl-L-homocysteine + H(+) [RHEA:42640]

Pathway: ubiquinone biosynthesis (cofactor biosynthesis) in Humidesulfovibrio mexicanus.
